A KEGG organism pathway
Organism: Thamnophis sirtalis (common garter snake) (Eukaryotes > Animals > Reptiles > Squamata)
Derived from the reference map by orthology, which does not show that the pathway is active here.
Only part of this genome's gene assignments is listed here.

Reaction sequence 1:
1) N-Acylsphingosine => Glucosylceramide. UDP-glucose + N-Acylsphingosine <=> UDP + Glucosylceramide (R01497, EC 2.4.1.80). Catalysed by ceramide glucosyltransferase: UGCG (106554508).
2) Glucosylceramide => Lactosylceramide. Glucosylceramide + UDP-alpha-D-galactose <=> Lactosylceramide + UDP (R03354, EC 2.4.1.274). Catalysed by beta-1,4-galactosyltransferase 6: B4GALT6 (106537705); beta-1,4-galactosyltransferase 5: B4GALT5 (106539563).

Reaction sequence 2:
1) Sphingosine => Sphingosine 1-phosphate. Sphingosine + ATP <=> Sphingosine 1-phosphate + ADP (R01926, EC 2.7.1.91). Catalysed by sphingosine kinase: SPHK2 (106538472), SPHK1 (106544340).
2) Sphingosine 1-phosphate => Ethanolamine phosphate. Sphingosine 1-phosphate <=> Ethanolamine phosphate + Hexadecenal (R06516, EC 4.1.2.27). Catalysed by sphinganine-1-phosphate aldolase: SGPL1 (106549172).

Reaction sequence 3:
1) N-Acylsphingosine => Galactosylceramide. UDP-alpha-D-galactose + N-Acylsphingosine <=> UDP + Galactosylceramide (R01500, EC 2.4.1.47). Catalysed by ceramide galactosyltransferase: UGT8 (106556413).
2) Galactosylceramide => Sulfatide. 3'-Phosphoadenylyl sulfate + Galactosylceramide <=> Adenosine 3',5'-bisphosphate + Sulfatide (R04017, EC 2.8.2.11). Catalysed by galactosylceramide sulfotransferase: GAL3ST1 (106546899).
3) New starting compound: 1-Alkyl-2-acylglycerol => Galactosyl-1-alkyl-2-acylglycerol. 1-Alkyl-2-acylglycerol + UDP-alpha-D-galactose <=> Galactosyl-1-alkyl-2-acylglycerol + UDP (R10804, EC 2.4.1.47). Catalysed by ceramide galactosyltransferase: UGT8.
4) Galactosyl-1-alkyl-2-acylglycerol => Seminolipid. 3'-Phosphoadenylyl sulfate + Galactosyl-1-alkyl-2-acylglycerol <=> Adenosine 3',5'-bisphosphate + Seminolipid (R10805, EC 2.8.2.11). Catalysed by galactosylceramide sulfotransferase: GAL3ST1.

Reaction sequence 4 (genes listed for only part of it):
1) Palmitoyl-CoA => 3-Dehydrosphinganine. Palmitoyl-CoA + L-Serine <=> 3-Dehydrosphinganine + CoA + CO2 (R01281, EC 2.3.1.50). Catalysed by serine palmitoyltransferase: SPTLC2 (106550229), SPTLC1 (106552613).
2) 3-Dehydrosphinganine => Sphinganine. Reaction R02978.
3) Sphinganine => Dihydroceramide. Acyl-CoA + Sphinganine <=> CoA + Dihydroceramide (R06517, EC 2.3.1.291, 2.3.1.297, 2.3.1.299). Catalysed by sphingoid base N-stearoyltransferase: CERS1 (106543865); sphingoid base N-palmitoyltransferase: CERS5 (106545288), CERS6 (106546629); very-long-chain ceramide synthase: 106544882.
4) Dihydroceramide => N-Acylsphingosine. Dihydroceramide + 2 Ferrocytochrome b5 + Oxygen + 2 H+ <=> N-Acylsphingosine + 2 Ferricytochrome b5 + 2 H2O (R06519, EC 1.14.19.17). Catalysed by sphingolipid 4-desaturase/C4-monooxygenase: DEGS2 (106543356), DEGS1 (106549644).
5) N-Acylsphingosine => Sphingosine. N-Acylsphingosine + H2O <=> Fatty acid + Sphingosine (R01494, EC 3.5.1.23). Catalysed by alkaline ceramidase: ACER2 (106542106); acid ceramidase: ASAH1 (106554883).

Further reactions:
  Dihydroceramide => Sphinganine. Dihydroceramide + H2O <=> Fatty acid + Sphinganine (R06518, EC 3.5.1.23). Catalysed by dihydroceramidase: ACER3 (106544558); acid ceramidase: ASAH1.
  Sphinganine => Sphinganine 1-phosphate. ATP + Sphinganine <=> ADP + Sphinganine 1-phosphate (R02976, EC 2.7.1.91). Catalysed by sphingosine kinase: SPHK2, SPHK1.
  Sphinganine 1-phosphate => Ethanolamine phosphate. Sphinganine 1-phosphate <=> Ethanolamine phosphate + Hexadecanal (R02464, EC 4.1.2.27). Catalysed by sphinganine-1-phosphate aldolase: SGPL1.
  Sphinganine 1-phosphate => Sphinganine. Sphinganine 1-phosphate + H2O <=> Sphinganine + Orthophosphate (R06520, EC 3.1.3.4). Catalysed by phospholipid phosphatase: PLPP3 (106540415), PLPP1 (106546268); sphingosine-1-phosphate phosphatase 1: SGPP1 (106543021); sphingosine-1-phosphate phosphotase 2: SGPP2 (106540099).
  Phytoceramide => Phytosphingosine. Phytoceramide + H2O <=> Fatty acid + Phytosphingosine (R06528, EC 3.5.1.23). Catalysed by acid ceramidase: ASAH1.
  N-Acylsphingosine => Ceramide 1-phosphate. ATP + N-Acylsphingosine <=> ADP + Ceramide 1-phosphate (R01495, EC 2.7.1.138). Catalysed by ceramide kinase: CERK (106550042).
  Ceramide 1-phosphate => N-Acylsphingosine. Ceramide 1-phosphate + H2O <=> N-Acylsphingosine + Orthophosphate (R06522, EC 3.1.3.4). Catalysed by phospholipid phosphatase: PLPP3, PLPP1; sphingosine-1-phosphate phosphatase 1: SGPP1; sphingosine-1-phosphate phosphotase 2: SGPP2.
  Galactosylceramide => N-Acylsphingosine. Galactosylceramide + H2O <=> D-Galactose + N-Acylsphingosine (R03617, EC 3.2.1.46). Catalysed by galactosylceramidase: GALC (106555258).
  Sphingomyelin => N-Acylsphingosine. Sphingomyelin + H2O <=> N-Acylsphingosine + Choline phosphate (R02541, EC 3.1.4.12). Catalysed by sphingomyelin phosphodiesterase: SMPD1 (106556582); sphingomyelin phosphodiesterase 2: SMPD2 (106550208); sphingomyelin phosphodiesterase 3: 106550249; sphingomyelin phosphodiesterase 4: SMPD4 (106551925); ectonucleotide pyrophosphatase/phosphodiesterase family member 7: ENPP7 (106542312), 106549570.
  N-Acylsphingosine <=> Sphingomyelin. N-Acylsphingosine + Phosphatidylcholine <=> Sphingomyelin + 1,2-Diacyl-sn-glycerol (R08969, EC 2.7.8.27). Catalysed by sphingomyelin synthase / ceramide phosphoethanolamine synthase / phosphatidylethanolamine phospholipase C: SGMS2 (106543016), SGMS1 (106552614).
  N-Acylsphingosine => Ceramide phosphoethanolamine. Phosphatidylethanolamine + N-Acylsphingosine <=> Ceramide phosphoethanolamine + 1,2-Diacyl-sn-glycerol (R13541, EC 2.7.8.48). Catalysed by sphingomyelin synthase / ceramide phosphoethanolamine synthase / phosphatidylethanolamine phospholipase C: SGMS2, SGMS1; ceramide phosphoethanolamine synthase / phosphatidylethanolamine phospholipase C: SAMD8 (106537460).
  Digalactosylceramide => Galactosylceramide. Digalactosylceramide + H2O <=> Galactosylceramide + D-Galactose (R04019, EC 3.2.1.22). Catalysed by alpha-galactosidase: GLA (106538895).
  Digalactosylceramide => Digalactosylceramide sulfate. 3'-Phosphoadenylyl sulfate + Digalactosylceramide <=> Adenosine 3',5'-bisphosphate + Digalactosylceramide sulfate (R05105, EC 2.8.2.11). Catalysed by galactosylceramide sulfotransferase: GAL3ST1.
  Sphingosine => N-Acylsphingosine. Acyl-CoA + Sphingosine <=> CoA + N-Acylsphingosine (R01496, EC 2.3.1.291, 2.3.1.297, 2.3.1.299). Catalysed by sphingoid base N-stearoyltransferase: CERS1; sphingoid base N-palmitoyltransferase: CERS5, CERS6; very-long-chain ceramide synthase: 106544882.
  Sphingosine => Psychosine. UDP-alpha-D-galactose + Sphingosine <=> UDP + Psychosine (R01928, EC 2.4.1.47). Catalysed by ceramide galactosyltransferase: UGT8.
  Psychosine => Sphingosine. Psychosine + H2O <=> D-Galactose + Sphingosine (R13179, EC 3.2.1.46). Catalysed by galactosylceramidase: GALC.
  Glucosylceramide => N-Acylsphingosine. Glucosylceramide + H2O <=> D-Glucose + N-Acylsphingosine (R01498, EC 3.2.1.45). Catalysed by glucosylceramidase: 106542578, 106551827; non-lysosomal glucosylceramidase: GBA2 (106556120).
  Lactosylceramide => Glucosylceramide. Lactosylceramide + H2O <=> Glucosylceramide + D-Galactose (R03355, EC 3.2.1.23). Catalysed by beta-galactosidase: GLB1 (106540590).
  Lactosylceramide => Lactosylceramide sulfate. 3'-Phosphoadenylyl sulfate + Lactosylceramide <=> Adenosine 3',5'-bisphosphate + Lactosylceramide sulfate (R12960, EC 2.8.2.11). Catalysed by galactosylceramide sulfotransferase: GAL3ST1.
  Lactosylceramide sulfate => Gangliotriaosylceramide-II3 sulfate. UDP-N-acetyl-D-galactosamine + Lactosylceramide sulfate <=> UDP + Gangliotriaosylceramide-II3 sulfate (R12962, EC 2.4.1.92). Catalysed by (N-Acetylneuraminyl)-galactosylglucosylceramide N-acetylgalactosaminyltransferase: B4GALNT1 (106553723).
  Gangliotriaosylceramide-II3 sulfate => Lactosylceramide sulfate. Gangliotriaosylceramide-II3 sulfate + H2O <=> Lactosylceramide sulfate + N-Acetyl-D-galactosamine (R12963, EC 3.2.1.52). Catalysed by hexosaminidase: HEXB (106545029), HEXA (106552810).
  Sphingosine 1-phosphate => Sphingosine. Sphingosine 1-phosphate + H2O <=> Sphingosine + Orthophosphate (R06521, EC 3.1.3.4). Catalysed by phospholipid phosphatase: PLPP3, PLPP1; sphingosine-1-phosphate phosphatase 1: SGPP1; sphingosine-1-phosphate phosphotase 2: SGPP2.
  GM4 => Galactosylceramide. Galactosylceramide + N-Acetylneuraminate <=> GM4 + H2O (R04018, EC 3.2.1.18). Catalysed by sialidase-1: NEU1 (106549620); sialidase-2/3/4: NEU4 (106553112), 106555637.
  Globoside => alpha-D-Galactosyl-(1->4)-beta-D-galactosyl-(1->4)-beta-D-glucosyl-(1<->1)-ceramide. alpha-D-Galactosyl-(1->4)-beta-D-galactosyl-(1->4)-beta-D-glucosyl-(1<->1)-ceramide + N-Acetyl-D-galactosamine <=> Globoside + H2O (R04184, EC 3.2.1.52). Catalysed by hexosaminidase: HEXB, HEXA.
  alpha-D-Galactosyl-(1->4)-beta-D-galactosyl-(1->4)-beta-D-glucosyl-(1<->1)-ceramide => Lactosylceramide. alpha-D-Galactosyl-(1->4)-beta-D-galactosyl-(1->4)-beta-D-glucosyl-(1<->1)-ceramide + H2O <=> D-Galactose + Lactosylceramide (R03618, EC 3.2.1.22). Catalysed by alpha-galactosidase: GLA.
  D-Galactosyl-N-acetyl-D-galactosaminyl-(N-acetylneuraminyl)-D-galactosyl-D-glucosylceramide => N-Acetyl-D-galactosaminyl-(N-acetylneuraminyl)-D-galactosyl-D-glucosylceramide. D-Galactosyl-N-acetyl-D-galactosaminyl-(N-acetylneuraminyl)-D-galactosyl-D-glucosylceramide + H2O <=> N-Acetyl-D-galactosaminyl-(N-acetylneuraminyl)-D-galactosyl-D-glucosylceramide + D-Galactose (R04633, EC 3.2.1.23). Catalysed by beta-galactosidase: GLB1.
  N-Acetyl-D-galactosaminyl-(N-acetylneuraminyl)-D-galactosyl-D-glucosylceramide => GM3. N-Acetyl-D-galactosaminyl-(N-acetylneuraminyl)-D-galactosyl-D-glucosylceramide + H2O <=> GM3 + N-Acetyl-D-galactosamine (R04586, EC 3.2.1.52). Catalysed by hexosaminidase: HEXB, HEXA.
  GM3 => Lactosylceramide. Lactosylceramide + N-Acetylneuraminate <=> GM3 + H2O (R03491, EC 3.2.1.18). Catalysed by sialidase-1: NEU1; sialidase-2/3/4: NEU4, 106555637.
  GA1 => GA2. GA1 + H2O <=> GA2 + D-Galactose (R05112, EC 3.2.1.23). Catalysed by beta-galactosidase: GLB1.
  GA2 => Lactosylceramide. GA2 + H2O <=> Lactosylceramide + N-Acetyl-D-galactosamine (R03492, EC 3.2.1.52). Catalysed by hexosaminidase: HEXB, HEXA.
  D-Glucosylsphingosine => Sphingosine. D-Glucosylsphingosine + H2O <=> D-Glucose + Sphingosine (R13178, EC 3.2.1.45). Catalysed by glucosylceramidase: 106542578, 106551827; non-lysosomal glucosylceramidase: GBA2.

Other genes on the map:
  PSAP (106550386): prosaposin isoform X1 [K12382]
  GM2A (106546287): ganglioside GM2 activator [K12383]

Name of this pathway: Sphingolipid metabolism - Thamnophis sirtalis (common garter snake)
KEGG pathway tsr00600
Class: Metabolism > Lipid metabolism

Modules complete in this genome:
  Lactosylceramide biosynthesis (M00066)
  Sphingosine degradation (M00100)
  Sulfoglycolipids biosynthesis, ceramide/1-alkyl-2-acylglycerol => sulfatide/seminolipid (M00067)
